One subsystem of EMBL GEMs Mastigocladopsis repens PCC 10914, a genome-scale metabolic model of Mastigocladopsis repens PCC 10914: 11 reactions and 4 genes.
The model file names no subsystems; reactions are grouped by the subsystem or pathway that their identifiers have in BiGG, VMH, KEGG or MetaCyc, so a group may be only a fragment of its pathway.

- H2O + Two linked disacharide pentapeptide and tripeptide murein units (uncrosslinked, middle of chain) => D-Alanine + Two linked disacharide tetrapeptide and tripeptide murein units (uncrosslinked, middle of chain) in the periplasm. Murein D,D-carboxypeptidase (murein5p3p) (periplasm) (EC 3.4.16.4), encoded by WP_017315768.1 or WP_017318158.1.
- 2 Undecaprenyl-diphospho-N-acetylmuramoyl-(N-acetylglucosamine)-L-ala-D-glu-meso-2,6-diaminopimeloyl-D-ala-D-ala [cytosol] => 2 H+ [cytosol] + 2 Undecaprenyl diphosphate [cytosol] + Two linked disacharide pentapeptide murein units (uncrosslinked, middle of chain) [periplasm]. Murein polymerizing transglycosylase, encoded by WP_017318626.1.
- Two linked disacharide pentapeptide murein units (uncrosslinked, middle of chain) => D-Alanine + Two disacharide linked murein units, pentapeptide crosslinked tetrapeptide (A2pm->D-ala) (middle of chain) in the periplasm. Murein crosslinking transpeptidase 1A:(A2pm->D-ala) (periplasm), encoded by WP_017316961.1.
- H2O + Two disacharide linked murein units, pentapeptide crosslinked tetrapeptide (A2pm->D-ala) (middle of chain) => D-Alanine + Two disacharide linked murein units, tetrapeptide corsslinked tetrapeptide (A2pm->D-ala) (middle of chain) in the periplasm. Murein D,D-carboxypeptidase (murein5px4p) (periplasm) (EC 3.4.16.4), encoded by WP_017315768.1 or WP_017318158.1.
- Two linked disacharide pentapeptide murein units (uncrosslinked, middle of chain) => D-Alanyl-D-alanine + Two disacharide linked murein units, pentapeptide corsslinked tripeptide (A2pm->A2pm) (middle of chain) in the periplasm. Murein crosslinking transpeptidase 1B:(A2pm->A2pm) (periplasm), encoded by WP_017316961.1.
- H2O + Two disacharide linked murein units, pentapeptide corsslinked tripeptide (A2pm->A2pm) (middle of chain) => D-Alanyl-D-alanine + Two disacharide linked murein units, tripeptide crosslinked tripeptide (A2pm->A2pm) (middle of chain) in the periplasm. Murein L,D-carboxypeptidase (murein5px3p) (periplasm) (EC 3.4.17.13), no gene assigned.
- H2O + Two linked disacharide pentapeptide murein units (uncrosslinked, middle of chain) => D-Alanine + Two linked disacharide pentapeptide and tetrapeptide murein units (uncrosslinked, middle of chain) in the periplasm. Murein D,D-carboxypeptidase (murein5p5p) (periplasm) (EC 3.4.16.4), encoded by WP_017315768.1 or WP_017318158.1.
- H2O + Two linked disacharide pentapeptide and tetrapeptide murein units (uncrosslinked, middle of chain) => D-Alanine + Two linked disacharide tetrapeptide murein units (uncrosslinked, middle of chain) in the periplasm. Murein D,D-carboxypeptidase (murein5p4p) (periplasm) (EC 3.4.16.4), encoded by WP_017315768.1 or WP_017318158.1.
- Undecaprenyl-diphospho-N-acetylmuramoyl-(N-acetylglucosamine)-L-ala-D-glu-meso-2,6-diaminopimeloyl-D-ala-D-ala [cytosol] + Two linked disacharide pentapeptide murein units (uncrosslinked, middle of chain) [periplasm] => H+ [cytosol] + Undecaprenyl diphosphate [cytosol] + Three linked disacharide pentapeptide murein units (uncrosslinked, middle of chain) [periplasm]. Murein polymerizing transglycosylase 2 (three linked units), no gene assigned.
- Three linked disacharide pentapeptide murein units (uncrosslinked, middle of chain) => 2 D-Alanine + Three disacharide linked murein units (pentapeptide crosslinked tetrapeptide (A2pm->D-ala) tetrapeptide corsslinked tetrapeptide (A2pm->D-ala)) (middle of chain) in the periplasm. Murein crosslinking transpeptidase 1A:(A2pm->D-ala) (periplasm), encoded by WP_017316961.1.
- H2O + Three disacharide linked murein units (pentapeptide crosslinked tetrapeptide (A2pm->D-ala) tetrapeptide corsslinked tetrapeptide (A2pm->D-ala)) (middle of chain) => D-Alanine + Three disacharide linked murein units (tetrapeptide crosslinked tetrapeptide (A2pm->D-ala) & tetrapeptide corsslinked tetrapeptide (A2pm->D-ala)) (middle of chain) in the periplasm. Murein D,D-carboxypeptidase (murein5px4px4p) (periplasm) (EC 3.4.16.4), encoded by WP_017315768.1 or WP_017318158.1.

Genes: WP_017316961.1, WP_017315768.1, WP_017318158.1, WP_017318626.1

Subsystem: Murein Biosynthesis